Tetrahydrofolate biosynthesis in Martelella lutilitoris

Class: Cofactor biosynthesis. Proteins placed by automatic annotation (unreviewed entries).

Sub-pathway: 2-amino-4-hydroxy-6-hydroxymethyl-7,8-dihydropteridine diphosphate from 7,8-dihydroneopterin triphosphate
Step 3 of 4: dihydroneopterin aldolase (EC 4.1.2.25). Genes: folB (FF124_16555, A0A5C4JMS2)
  7,8-dihydroneopterin = 6-hydroxymethyl-7,8-dihydropterin + glycolaldehyde [RHEA:10540]

Sub-pathway: 7,8-dihydrofolate from 2-amino-4-hydroxy-6-hydroxymethyl-7,8-dihydropteridine diphosphate and 4-aminobenzoate
Step 1 of 2: dihydropteroate synthase (EC 2.5.1.15). Genes: folP (FF124_16560, A0A5C4JMR0)
  (7,8-dihydropterin-6-yl)methyl diphosphate + 4-aminobenzoate = 7,8-dihydropteroate + diphosphate [RHEA:19949]
Step 2 of 2: tetrahydrofolate synthase (EC 6.3.2.17). Genes: FF124_02030 (A0A5C4JWR8)
  (6S)-5,6,7,8-tetrahydrofolyl-(gamma-L-Glu)(n) + L-glutamate + ATP = (6S)-5,6,7,8-tetrahydrofolyl-(gamma-L-Glu)(n+1) + ADP + phosphate + H(+) [RHEA:10580]

Sub-pathway: 5,6,7,8-tetrahydrofolate from 7,8-dihydrofolate
Step 1 of 1: dihydrofolate reductase (EC 1.5.1.3). Genes: FF124_16785 (A0A5C4JMW4)
  (6S)-5,6,7,8-tetrahydrofolate + NADP(+) = 7,8-dihydrofolate + NADPH + H(+) [RHEA:15009]

Not placed at a step:
Other members. Genes: folK (FF124_16550, A0A5C4JM91)
